Carbohydrate-active enzymes of one genome, by CAZy family (locus or protein name [GenBank protein]).
Glycoside Hydrolases (GH) in 53 proteins; GlycosylTransferases (GT) in 54 proteins; Carbohydrate Esterases (CE) in 3 proteins; Carbohydrate-Binding Modules (CBM) in 13 proteins

GH1
  ACMGGR_06850 [XOB04745.1]
  ACMGGR_13350 [XOB01903.1]
  ACMGGR_05885 [XOB04563.1]
GH2
  ACMGGR_16315 [XOB02440.1]
GH3
  ACMGGR_10505 [XOB05412.1]
  ACMGGR_10320 [XOB05375.1]
  ACMGGR_02515 [XOB03959.1]
  ACMGGR_14350 (BglX) [XOB02085.1]
  ACMGGR_13020 (NagZ) [XOB01840.1]
GH8
  ACMGGR_20710 [XOB03231.1]
GH13
  ACMGGR_01010 [XOB03680.1]
  ACMGGR_10035 (TreY) [XOB05323.1]
  ACMGGR_12150 (AmyA) [XOB01690.1]
  ACMGGR_05585 (TreC) [XOB04505.1]
  ACMGGR_02085 (TreC) [XOB03880.1]
GH15
  ACMGGR_14390 [XOB02093.1]
  ACMGGR_10315 [XOB05374.1]
GH18+CBM5
  ACMGGR_21250 [XOB03336.1]
GH19
  ACMGGR_12725 (fragment) [XOB05584.1]
  ACMGGR_09260 [XOB05183.1]
GH20
  ACMGGR_14990 [XOB02199.1]
  ACMGGR_15000 [XOB05607.1]
GH23
  ACMGGR_04605 (MltF) [XOB04331.1]
  ACMGGR_02925 (MltC) [XOB04033.1]
  ACMGGR_18015 (SltY) [XOB05640.1]
  ACMGGR_11990 (EmtA) [XOB01659.1]
GH23+CBM50+CBM50
  ACMGGR_17690 (MltD) [XOB02694.1]
GH24
  ACMGGR_16580 [XOB02489.1]
  ACMGGR_12185 [XOB01697.1]
  ACMGGR_11370 [XOB01541.1]
  ACMGGR_21245 [XOB03335.1]
  ACMGGR_04480 [XOB04309.1]
  ACMGGR_07290 [XOB04823.1]
  ACMGGR_18530 [XOB02835.1]
GH31
  ACMGGR_06875 [XOB04749.1]
GH32
  ACMGGR_10815 [XOB01440.1]
GH33
  ACMGGR_17110 [XOB02586.1]
GH37
  ACMGGR_11975 (TreA) [XOB01656.1]
  ACMGGR_19600 (TreF) [XOB05653.1]
GH43
  ACMGGR_17200 [XOB02602.1]
GH73
  ACMGGR_13140 (FlgJ) [XOB01863.1]
GH77
  ACMGGR_00980 (MalQ) [XOB03674.1]
GH102
  ACMGGR_03430 (MltA) [XOB04126.1]
GH103
  ACMGGR_03815 (MltB) [XOB04200.1]
  ACMGGR_08465 [XOB05036.1]
GH105
  ACMGGR_20555 [XOB03204.1]
GH186
  ACMGGR_13335 [XOB05589.1]
  ACMGGR_05915 [XOB04568.1]
GHnc
  ACMGGR_12565 [XOB01762.1]
GT1
  ACMGGR_02870 [XOB04023.1]
  ACMGGR_19160 [XOB02951.1]
  ACMGGR_09510 [XOB05229.1]
GT2
  ACMGGR_06660 [XOB04710.1]
  ACMGGR_21795 [XOB03437.1]
  ACMGGR_06735 [XOB04724.1]
  ACMGGR_06590 [XOB04696.1]
  ACMGGR_15480 (ArnC) [XOB02287.1]
  ACMGGR_13330 (MdoH) [XOB01900.1]
  ACMGGR_20675 (BcsA) [XOB03224.1]
  ACMGGR_06565 [XOB04691.1]
  ACMGGR_21775 [XOB03433.1]
  ACMGGR_06575 [XOB04693.1]
  ACMGGR_20730 (BcsA) [XOB03235.1]
  ACMGGR_06665 [XOB04711.1]
GT2+GT2
  ACMGGR_06650 [XOB04708.1]
GT2+GTnc
  ACMGGR_12125 [XOB01685.1]
GT4
  ACMGGR_21840 [XOB03445.1]
  ACMGGR_06580 [XOB04694.1]
  ACMGGR_19155 [XOB02950.1]
  ACMGGR_19150 [XOB02949.1]
  ACMGGR_21785 [XOB03435.1]
  ACMGGR_21805 [XOB03438.1]
GT5
  ACMGGR_00940 (GlgA) [XOB03666.1]
GT8
  ACMGGR_07300 [XOB04824.1]
GT9
  ACMGGR_21790 (RfaQ) [XOB03436.1]
  ACMGGR_21825 (RfaF) [XOB03442.1]
  ACMGGR_21820 (RfaC) [XOB03441.1]
GT17
  ACMGGR_09450 [XOB05218.1]
GT19
  ACMGGR_16700 (LpxB) [XOB02513.1]
GT20
  ACMGGR_07865 (OtsA) [XOB04924.1]
GT25
  ACMGGR_05620 [XOB04512.1]
  ACMGGR_06605 [XOB04699.1]
GT26
  ACMGGR_00170 (WecG) [XOB03530.1]
GT28
  ACMGGR_17315 (MurG) [XOB02623.1]
GT30
  ACMGGR_21780 (WaaA) [XOB03434.1]
GT32
  ACMGGR_07405 [XOB04844.1]
GT35
  ACMGGR_00945 (GlgP) [XOB03667.1]
  ACMGGR_00975 (MalP) [XOB03673.1]
GT51
  ACMGGR_16865 (MrcB) [XOB02545.1]
  ACMGGR_01795 (MtgA) [XOB03829.1]
  ACMGGR_01070 (MrcA) [XOB03691.1]
GT56
  ACMGGR_00160 [XOB03528.1]
GT60
  ACMGGR_20500 [XOB03193.1]
GT81
  ACMGGR_12310 [XOB01720.1]
GT83
  ACMGGR_15465 (ArnT) [XOB02284.1]
GT119
  ACMGGR_15175 (MrdB) [XOB02228.1]
  ACMGGR_17320 (FtsW) [XOB02624.1]
GT120
  ACMGGR_00165 (WzyE) [XOB03529.1]
GT122
  ACMGGR_06570 [XOB04692.1]
GTnc
  ACMGGR_10585 [XOB05427.1]
  ACMGGR_20230 [XOB03147.1]
  ACMGGR_15125 [XOB02218.1]
CE4
  ACMGGR_17645 (PuuE) [XOB02686.1]
CE9
  ACMGGR_15025 (NagA) [XOB02205.1]
CE11
  ACMGGR_17285 (LpxC) [XOB02617.1]
CBM5
  ACMGGR_09735 [XOB05269.1]
CBM5+CBM73+GH19
  ACMGGR_15155 [XOB02224.1]
CBM48+GH13
  ACMGGR_10030 (TreZ) [XOB05322.1]
  ACMGGR_00930 (GlgX) [XOB03664.1]
  ACMGGR_00925 (GlgB) [XOB03663.1]
CBM50
  ACMGGR_08090 (MepM) [XOB04968.1]
  ACMGGR_03695 (NlpD) [XOB04177.1]
  ACMGGR_16105 (LysM) [XOB02402.1]
CBM50+CBM50
  ACMGGR_19195 (AmiB) [XOB02958.1]
CBM73
  ACMGGR_04050 [XOB04233.1]

Name of this entry: Erwinia sp. BNK-24-b.